Organism: Chromobacterium sinusclupearum. Proteins placed by automatic annotation (unreviewed entries).

Sub-pathway: L-serine from 3-phospho-D-glycerate
Step 2 of 3: phosphoserine transaminase (EC 2.6.1.52). Genes: serC (C2134_13825, A0A2K4MLY1)
  O-phospho-L-serine + 2-oxoglutarate = 3-phosphooxypyruvate + L-glutamate [RHEA:14329]
  4-(phosphooxy)-L-threonine + 2-oxoglutarate = (R)-3-hydroxy-2-oxo-4-phosphooxybutanoate + L-glutamate [RHEA:16573]
Step 3 of 3: phosphoserine phosphatase (EC 3.1.3.3). Genes: serB (C2134_08205, A0A2K4MPM6)
  O-phospho-L-serine + H2O = L-serine + phosphate [RHEA:21208]
  O-phospho-D-serine + H2O = D-serine + phosphate [RHEA:24873]

Pathway: L-serine biosynthesis (amino-acid biosynthesis) in Chromobacterium sinusclupearum.
